Organism: Glycine max
Source: MapMan bin assignment (MapMan store resource 533)

Genes assigned to this bin (2):
- LOC100810842 (2-dehydro-3-deoxyphosphooctonate aldolase-like protein)
- LOC100809120 (2-dehydro-3-deoxyphosphooctonate aldolase)

MapMan bin: Cell wall organisation > pectin > rhamnogalacturonan II > biosynthesis > 2-keto-3-deoxymanno-octulosonic acid (KDO) biosynthesis > KDO-8-phosphate synthase
Identifier: 21.3.3.1.2.2
Parent bin: Cell wall organisation > pectin > rhamnogalacturonan II > biosynthesis > 2-keto-3-deoxymanno-octulosonic acid (KDO) biosynthesis
